A KEGG organism pathway
Organism: Pseudomonas nanhaiensis (Prokaryotes > Bacteria > other Gammaproteobacteria > Halopseudomonas)
Projected from a reference pathway through KEGG orthologs, so not all of it need apply to this organism.
Only part of this genome's gene assignments is listed here.

[Interactions and regulation (reference wiring, genes placed by orthology)]
- KEM63_05290 [cheA] activates KEM63_05295 [cheB]/KEM63_10300 [cheB] by phosphorylation.
- KEM63_05295 [cheB]/KEM63_10300 [cheB] activates and inhibits KEM63_04985 [mcp] group (KEM63_04985 [mcp], KEM63_09760 [mcp], KEM63_10340 [mcp], KEM63_10700 [mcp], KEM63_12575 [mcp]) by demethylation.
- KEM63_04985 [mcp] group activates KEM63_05290 [cheA].
- KEM63_10295 [cheR]/KEM63_11535 [cheR] activates and inhibits KEM63_04985 [mcp] group by methylation.
- The complex of fliN + fliM + fliG acts indirectly on the complex of motA/pomA/KEM63_05300 [motA] + motB/motD/KEM63_04645 [motB].

[Genes]
- KEM63_10295: protein-glutamate O-methyltransferase CheR [K00575; EC 2.1.1.80]
- KEM63_11535: protein-glutamate O-methyltransferase CheR [K00575; EC 2.1.1.80]
- fliG (KEM63_04560): flagellar motor switch protein FliG [K02410]
- fliM (KEM63_04605): flagellar motor switch protein FliM [K02416]
- fliN (KEM63_04610): flagellar motor switch protein FliN [K02417]
- motA (KEM63_03860): flagellar motor stator protein MotA [K02556]
- pomA (KEM63_04650): flagellar motor protein PomA [K02556]
- KEM63_05300: flagellar motor protein [K02556]
- motB (KEM63_03865): flagellar motor protein MotB [K02557]
- KEM63_04645: OmpA family protein [K02557]
- motD (KEM63_05305): flagellar motor protein MotD [K02557]
- KEM63_04985: methyl-accepting chemotaxis protein [K03406]
- KEM63_09760: methyl-accepting chemotaxis protein [K03406]
- KEM63_10340: methyl-accepting chemotaxis protein [K03406]
- KEM63_10700: hypothetical protein [K03406]
- KEM63_12575: methyl-accepting chemotaxis protein [K03406]
- KEM63_05290: chemotaxis protein CheA [K03407; EC 2.7.13.3]
- KEM63_05295: chemotaxis response regulator protein-glutamate methylesterase [K03412; EC 3.1.1.61, 3.5.1.44]
- KEM63_10300: chemotaxis protein CheB [K03412; EC 3.1.1.61, 3.5.1.44]

This pathway is Bacterial chemotaxis - Pseudomonas nanhaiensis.
KEGG pathway pnn02030
Class: Cellular Processes > Cell motility
